L-lysine biosynthesis via DAP pathway in Candidatus Contendobacter odensis Run_B_J11

Class: Amino-acid biosynthesis. Proteins placed by automatic annotation (unreviewed entries).

Sub-pathway: (S)-tetrahydrodipicolinate from L-aspartate
Step 1 of 4: aspartate kinase (EC 2.7.2.4). Genes: lysC (BN874_870002, A0A7U7GG25)
  L-aspartate + ATP = 4-phospho-L-aspartate + ADP [RHEA:23776]
Step 2 of 4: aspartate-semialdehyde dehydrogenase (EC 1.2.1.11). Genes: asd (BN874_340070, A0A7U7J584)
  L-aspartate 4-semialdehyde + phosphate + NADP(+) = 4-phospho-L-aspartate + NADPH + H(+) [RHEA:24284]
Step 3 of 4: 4-hydroxy-tetrahydrodipicolinate synthase (EC 4.3.3.7). Genes: dapA (BN874_130018, A0A7U7G8K6)
  L-aspartate 4-semialdehyde + pyruvate = (2S,4S)-4-hydroxy-2,3,4,5-tetrahydrodipicolinate + H2O + H(+) [RHEA:34171]
Step 4 of 4: 4-hydroxy-tetrahydrodipicolinate reductase (EC 1.17.1.8). Genes: dapB (BN874_400040, A0A7U7J4G4)
  (S)-2,3,4,5-tetrahydrodipicolinate + NAD(+) + H2O = (2S,4S)-4-hydroxy-2,3,4,5-tetrahydrodipicolinate + NADH + H(+) [RHEA:35323]
  (S)-2,3,4,5-tetrahydrodipicolinate + NADP(+) + H2O = (2S,4S)-4-hydroxy-2,3,4,5-tetrahydrodipicolinate + NADPH + H(+) [RHEA:35331]

Sub-pathway: LL-2,6-diaminopimelate from (S)-tetrahydrodipicolinate (succinylase route)
Step 1 of 3: 2,3,4,5-tetrahydropyridine-2,6-dicarboxylate N-succinyltransferase (EC 2.3.1.117). Genes: dapD (BN874_470008, A0A7U7GEQ4)
  (S)-2,3,4,5-tetrahydrodipicolinate + succinyl-CoA + H2O = (S)-2-succinylamino-6-oxoheptanedioate + CoA [RHEA:17325]
Step 3 of 3: succinyl-diaminopimelate desuccinylase (EC 3.5.1.18). Genes: dapE (BN874_470007, A0A7U7GEA8)
  N-succinyl-(2S,6S)-2,6-diaminopimelate + H2O = (2S,6S)-2,6-diaminopimelate + succinate [RHEA:22608]

Sub-pathway: DL-2,6-diaminopimelate from LL-2,6-diaminopimelate
Step 1 of 1: diaminopimelate epimerase (EC 5.1.1.7). Genes: dapF (BN874_600008, A0A7U7GF68)
  (2S,6S)-2,6-diaminopimelate = meso-2,6-diaminopimelate [RHEA:15393]

Sub-pathway: L-lysine from DL-2,6-diaminopimelate
Step 1 of 1: diaminopimelate decarboxylase (EC 4.1.1.20). Genes: lysA (BN874_600005, A0A7U7GEN0)
  meso-2,6-diaminopimelate + H(+) = L-lysine + CO2 [RHEA:15101]
